Pathway: Histidine metabolism - Vibrio europaeus
KEGG pathway veu00340
Organism: Vibrio europaeus (Prokaryotes > Bacteria > other Gammaproteobacteria > Vibrio)
Projected from a reference pathway through KEGG orthologs, so not all of it need apply to this organism.
Class: Metabolism > Amino acid metabolism

[Histidine biosynthesis, PRPP => histidine (module M00026, complete in this genome)]
(1) 5-Phospho-alpha-D-ribose 1-diphosphate <=> 1-(5-Phospho-D-ribosyl)-ATP. 1-(5-Phospho-D-ribosyl)-ATP + Diphosphate <=> ATP + 5-Phospho-alpha-D-ribose 1-diphosphate (R01071, EC 2.4.2.17). Catalysed by ATP phosphoribosyltransferase: hisG (IXK98_14190).
(2) 1-(5-Phospho-D-ribosyl)-ATP => Phosphoribosyl-AMP. 1-(5-Phospho-D-ribosyl)-ATP + H2O <=> Phosphoribosyl-AMP + Diphosphate (R04035, EC 3.6.1.31). Catalysed by phosphoribosyl-AMP cyclohydrolase / phosphoribosyl-ATP pyrophosphohydrolase: IXK98_14225.
(3) Phosphoribosyl-AMP => 5-(5-Phospho-D-ribosylaminoformimino)-1-(5-phosphoribosyl)-imidazole-4-carboxamide. Phosphoribosyl-AMP + H2O <=> 5-(5-Phospho-D-ribosylaminoformimino)-1-(5-phosphoribosyl)-imidazole-4-carboxamide (R04037, EC 3.5.4.19). Catalysed by phosphoribosyl-AMP cyclohydrolase / phosphoribosyl-ATP pyrophosphohydrolase: IXK98_14225.
(4) 5-(5-Phospho-D-ribosylaminoformimino)-1-(5-phosphoribosyl)-imidazole-4-carboxamide <=> N-(5'-Phospho-D-1'-ribulosylformimino)-5-amino-1-(5''-phospho-D-ribosyl)-4-imidazolecarboxamide (R04640, EC 5.3.1.16). Catalysed by phosphoribosylformimino-5-aminoimidazole carboxamide ribotide isomerase: hisA (IXK98_14215).
(5) N-(5'-Phospho-D-1'-ribulosylformimino)-5-amino-1-(5''-phospho-D-ribosyl)-4-imidazolecarboxamide => D-erythro-1-(Imidazol-4-yl)glycerol 3-phosphate. N-(5'-Phospho-D-1'-ribulosylformimino)-5-amino-1-(5''-phospho-D-ribosyl)-4-imidazolecarboxamide + L-Glutamine <=> D-erythro-1-(Imidazol-4-yl)glycerol 3-phosphate + 1-(5'-Phosphoribosyl)-5-amino-4-imidazolecarboxamide + L-Glutamate (R04558, EC 4.3.2.10). Catalysed by imidazole glycerol-phosphate synthase subunit HisF: IXK98_09415, hisF (IXK98_09455), hisF (IXK98_14220); imidazole glycerol-phosphate synthase subunit HisH: hisH (IXK98_09410), hisH (IXK98_09450), hisH (IXK98_14210).
(6) D-erythro-1-(Imidazol-4-yl)glycerol 3-phosphate => 3-(Imidazol-4-yl)-2-oxopropyl phosphate. D-erythro-1-(Imidazol-4-yl)glycerol 3-phosphate <=> 3-(Imidazol-4-yl)-2-oxopropyl phosphate + H2O (R03457, EC 4.2.1.19). Catalysed by imidazoleglycerol-phosphate dehydratase / histidinol-phosphatase: hisB (IXK98_14205).
(7) 3-(Imidazol-4-yl)-2-oxopropyl phosphate <=> L-Histidinol phosphate. L-Histidinol phosphate + 2-Oxoglutarate <=> 3-(Imidazol-4-yl)-2-oxopropyl phosphate + L-Glutamate (R03243, EC 2.6.1.9). Catalysed by histidinol-phosphate aminotransferase: hisC (IXK98_05265), IXK98_14200, IXK98_24745.
(8) L-Histidinol phosphate => L-Histidinol. L-Histidinol phosphate + H2O <=> L-Histidinol + Orthophosphate (R03013, EC 3.1.3.15). Catalysed by imidazoleglycerol-phosphate dehydratase / histidinol-phosphatase: hisB.
(9) L-Histidinol => L-Histidinal. L-Histidinol + NAD+ <=> L-Histidinal + NADH + H+ (R03012, EC 1.1.1.23). Catalysed by histidinol dehydrogenase: hisD (IXK98_14195).
(10) L-Histidinal => L-Histidine. L-Histidinal + H2O + NAD+ <=> L-Histidine + NADH + H+ (R01163, EC 1.1.1.23). Catalysed by histidinol dehydrogenase: hisD.

[Histidine degradation, histidine => N-formiminoglutamate => glutamate (module M00045, complete in this genome)]
(1) L-Histidine => Urocanate. L-Histidine <=> Urocanate + Ammonia (R01168, EC 4.3.1.3). Catalysed by histidine ammonia-lyase: IXK98_02870, hutH (IXK98_15235).
(2) Urocanate => 4-Imidazolone-5-propanoate. 4-Imidazolone-5-propanoate <=> Urocanate + H2O (R02914, EC 4.2.1.49). Catalysed by urocanate hydratase: IXK98_15230.
(3) 4-Imidazolone-5-propanoate => N-Formimino-L-glutamate. 4-Imidazolone-5-propanoate + H2O <=> N-Formimino-L-glutamate (R02288, EC 3.5.2.7). Catalysed by imidazolonepropionase: IXK98_15245.
(4) N-Formimino-L-glutamate => N-Formyl-L-glutamate. Reaction R02286. No gene is listed for this step.
(5) N-Formyl-L-glutamate => L-Glutamate. Reaction R00525. No gene is listed for this step.
Alternative to steps 4-5: N-Formimino-L-glutamate => L-Glutamate. N-Formimino-L-glutamate + H2O <=> L-Glutamate + Formamide (R02285, EC 3.5.3.8). Catalysed by formiminoglutamase: IXK98_15240.

[Further reactions]
N-Formyl-L-aspartate => L-Aspartate. N-Formyl-L-aspartate + H2O <=> Formate + L-Aspartate (R00526, EC 3.5.1.15). Catalysed by aspartoacylase: IXK98_04630.
L-Histidine => Histamine. L-Histidine <=> Histamine + CO2 (R01167, EC 4.1.1.22). Catalysed by histidine decarboxylase: IXK98_17340.

[Compounds on the reference map, across all species]
L-Glutamate; 2-Oxoglutarate; L-Aspartate; 5-Phospho-alpha-D-ribose 1-diphosphate; L-Histidine; Carnosine; Histamine; N-Formimino-L-glutamate; Urocanate; L-Histidinol; N-Formyl-L-aspartate; N-Formyl-L-glutamate; L-Histidinol phosphate; N(pi)-Methyl-L-histidine; beta-Alanyl-N(pi)-methyl-L-histidine; 3-(Imidazol-4-yl)-2-oxopropyl phosphate; L-Histidinal; 1-(5-Phospho-D-ribosyl)-ATP; Phosphoribosyl-AMP; Imidazole-4-acetate; Imidazol-5-yl-pyruvate; N-Formimino-L-aspartate; 4-Imidazolone-5-propanoate; 1-(5-Phosphoribosyl)imidazole-4-acetate; D-erythro-1-(Imidazol-4-yl)glycerol 3-phosphate; 1-(5'-Phosphoribosyl)-5-amino-4-imidazolecarboxamide; 5-(5-Phospho-D-ribosylaminoformimino)-1-(5-phosphoribosyl)-imidazole-4-carboxamide; N-(5'-Phospho-D-1'-ribulosylformimino)-5-amino-1-(5''-phospho-D-ribosyl)-4-imidazolecarboxamide; N-Methylhistamine; Imidazole-4-acetaldehyde; (1-Ribosylimidazole)-4-acetate; 4-Imidazolone-5-acetate; 4-(beta-Acetylaminoethyl)imidazole; Hydantoin-5-propionate; Imidazole lactate; Ergothioneine; Thiourocanic acid; 4-Oxoglutaramate; Hercynine; Methylimidazole acetaldehyde; Methylimidazoleacetic acid; N-Carbamyl-L-glutamate; Isoglutamine; Formylisoglutamine; Dihydrourocanate; S-(Hercyn-2-yl)-L-cysteine S-oxide; gamma-L-Glutamyl-S-(hercyn-2-yl)-L-cysteine S-oxide

[Modules complete in this genome]
Histidine biosynthesis, PRPP => histidine (M00026)
Histidine degradation, histidine => N-formiminoglutamate => glutamate (M00045)

[Related pathways]
Pentose phosphate pathway; Purine metabolism; Alanine, aspartate and glutamate metabolism
